Organism: Listeria monocytogenes 10403S
Source: 10403s_RastCyc 1.0.2.1
This pathway was predicted computationally in this organism.

Reactions in order:
1. 4-aminobutanoate + 2-oxoglutarate => succinate semialdehyde + L-glutamate (EC 2.6.1.19)
   enzyme: GABA aminotransferase, encoded by argD (LMRG_01379); evidence: PMID 23064337
2. succinate semialdehyde + NAD(P)+ + H2O => NAD(P)H + succinate + 2 H+ (EC 1.2.1.16)
   enzyme: Succinate-semialdehyde dehydrogenase, encoded by gabD (LMRG_02013)

Genes (2): argD, gabD

The pathway described above is: 4-aminobutyrate degradation III

Identifier: PWY-6536
Synonyms: γ-amino-butyrate shunt; GABA degradation
Pathway class: 4-Aminobutanoate Degradation
Evidence: computational
